A KEGG organism pathway
Organism: Shewanella psychrotolerans (Prokaryotes > Bacteria > other Gammaproteobacteria > Shewanella)
Genes are placed on KEGG's reference pathway by orthology. The organism may not use every step.
Only part of this genome's gene assignments is listed here.

## Reaction sequence 1 (genes listed for only part of it)
(1) GTP => 2,5-Diamino-6-(5-phospho-D-ribosylamino)pyrimidin-4(3H)-one. GTP + 4 H2O <=> Formate + 2,5-Diamino-6-(5-phospho-D-ribosylamino)pyrimidin-4(3H)-one + 2 Orthophosphate (R00425, EC 3.5.4.25). Catalysed by GTP cyclohydrolase II: ribA (K0I62_06980); 3,4-dihydroxy 2-butanone 4-phosphate synthase / GTP cyclohydrolase II: ribB (K0I62_05165).
(2) 2,5-Diamino-6-(5-phospho-D-ribosylamino)pyrimidin-4(3H)-one => 5-Amino-6-(5'-phosphoribosylamino)uracil. 2,5-Diamino-6-(5-phospho-D-ribosylamino)pyrimidin-4(3H)-one + H2O <=> 5-Amino-6-(5'-phosphoribosylamino)uracil + Ammonia (R03459, EC 3.5.4.26). Catalysed by diaminohydroxyphosphoribosylaminopyrimidine deaminase / 5-amino-6-(5-phosphoribosylamino)uracil reductase: ribD (K0I62_05155).
(3) 5-Amino-6-(5'-phosphoribosylamino)uracil => 5-Amino-6-(5'-phospho-D-ribitylamino)uracil. 5-Amino-6-(5'-phospho-D-ribitylamino)uracil + NADP+ <=> 5-Amino-6-(5'-phosphoribosylamino)uracil + NADPH + H+ (R03458, EC 1.1.1.193). Catalysed by diaminohydroxyphosphoribosylaminopyrimidine deaminase / 5-amino-6-(5-phosphoribosylamino)uracil reductase: ribD.
(4) 5-Amino-6-(5'-phospho-D-ribitylamino)uracil => 5-Amino-6-(1-D-ribitylamino)uracil. Reaction R07280.
(5) New starting compound: D-Ribulose 5-phosphate => L-3,4-Dihydroxybutan-2-one 4-phosphate. D-Ribulose 5-phosphate <=> L-3,4-Dihydroxybutan-2-one 4-phosphate + Formate (R07281, EC 4.1.99.12). Catalysed by 3,4-dihydroxy 2-butanone 4-phosphate synthase: ribB (K0I62_00185); 3,4-dihydroxy 2-butanone 4-phosphate synthase / GTP cyclohydrolase II: ribB.
(6) 5-Amino-6-(1-D-ribitylamino)uracil + L-3,4-Dihydroxybutan-2-one 4-phosphate => 6,7-Dimethyl-8-(D-ribityl)lumazine. 5-Amino-6-(1-D-ribitylamino)uracil + L-3,4-Dihydroxybutan-2-one 4-phosphate <=> 6,7-Dimethyl-8-(D-ribityl)lumazine + 2 H2O + Orthophosphate (R04457, EC 2.5.1.78). Catalysed by 6,7-dimethyl-8-ribityllumazine synthase: ribE (K0I62_05170).
(7) 6,7-Dimethyl-8-(D-ribityl)lumazine => Riboflavin. Reaction R00066.
(8) Riboflavin => FMN. ATP + Riboflavin <=> ADP + FMN (R00549, EC 2.7.1.26). Catalysed by riboflavin kinase / FMN adenylyltransferase: ribF (K0I62_14555).
(9) FMN => FAD. ATP + FMN <=> Diphosphate + FAD (R00161, EC 2.7.7.2). Catalysed by riboflavin kinase / FMN adenylyltransferase: ribF.

## Further reactions
  Riboflavin => Reduced riboflavin. Reduced riboflavin + NADP+ <=> Riboflavin + NADPH + H+ (R05707, EC 1.5.1.41). Catalysed by NAD(P)H-flavin reductase: fre (K0I62_17440).
  FMN => Reduced FMN. Reduced FMN + NAD+ <=> FMN + NADH + H+ (R05705, EC 1.5.1.41). Catalysed by NAD(P)H-flavin reductase: fre.
  Riboflavin => Reduced riboflavin. Reduced riboflavin + NAD+ <=> Riboflavin + NADH + H+ (R09750, EC 1.5.1.41). Catalysed by NAD(P)H-flavin reductase: fre.
  Dimethylallyl diphosphate => Dimethylallyl phosphate. Dimethylallyl diphosphate + H2O <=> Dimethylallyl phosphate + Orthophosphate (R12896, EC 3.6.1.-). Catalysed by ADP-ribose diphosphatase: nudF (K0I62_16585).

Name of this pathway: Riboflavin metabolism - Shewanella psychrotolerans
KEGG pathway spsj00740
Class: Metabolism > Metabolism of cofactors and vitamins

## Modules complete in this genome
  Riboflavin biosynthesis, plants and bacteria, GTP => riboflavin/FMN/FAD (M00125)
